3-deoxy-D-manno-octulosonate biosynthesis in Paramesorhizobium deserti

Class: Carbohydrate biosynthesis. Proteins placed by automatic annotation (unreviewed entries).

Sub-pathway: 3-deoxy-D-manno-octulosonate from D-ribulose 5-phosphate
Step 2 of 3: 3-deoxy-8-phosphooctulonate synthase (EC 2.5.1.55). Genes: kdsA (ATN84_08105, A0A135HW15)
  D-arabinose 5-phosphate + phosphoenolpyruvate + H2O = 3-deoxy-alpha-D-manno-2-octulosonate-8-phosphate + phosphate [RHEA:14053]
